Protein biosynthesis > organelle machinery > mitochondrial ribosome > large ribosomal subunit proteome > component mtRPL27
Anthoceros agrestis, MapMan bin assignment (PLAZA 5.0)

Identifier: 17.7.1.1.24
Parent bin: Protein biosynthesis > organelle machinery > mitochondrial ribosome > large ribosomal subunit proteome

Genes assigned to this bin (1):
- AagrBONN_evm.TU.Sc2ySwM_228.4978
